Quorum sensing - Planococcus kocurii
KEGG pathway pku02024
Organism: Planococcus kocurii (Prokaryotes > Bacteria > Bacilli > Planococcus)
The steps and any description are KEGG's general ones. This genome's genes are matched to them by orthology.
Class: Cellular Processes > Cellular community - prokaryotes

Interactions and regulation (reference wiring, genes placed by orthology):
- Key: -> activation, -| inhibition, => induced expression, =| repressed expression, --- binding, -+- dissociation, ..> indirect effect, -/- lost interaction, ... state change.
- AUO94_03260 [luxS] is linked to R-THMF (relation type not given)
- AUO94_03530 [spo0F] -> AUO94_09295 [spo0A] (phosphorylation)
- AUO94_10015 [spo0B] -> AUO94_09295 [spo0A] (phosphorylation)

Genes:
- AUO94_03260: S-ribosylhomocysteinase [K07173; EC 4.4.1.21]
- AUO94_06450: RNA chaperone Hfq [K03666]
- AUO94_15650: anthranilate synthase subunit I [K01657; EC 4.1.3.27]
- AUO94_15645: anthranilate synthase subunit II [K01658; EC 4.1.3.27]
- AUO94_12800: phenazine biosynthesis protein PhzF [K06998; EC 5.3.3.17]
- AUO94_01715: XRE family transcriptional regulator [K07667]
- AUO94_01360: ABC transporter substrate-binding protein [K02055]
- AUO94_08660: ABC transporter substrate-binding protein [K02055]
- AUO94_01375: ABC transporter permease [K02053]
- AUO94_08650: ABC transporter permease [K02053]
- AUO94_01370: ABC transporter permease [K02054]
- AUO94_08655: ABC transporter permease [K02054]
- AUO94_01380: ABC transporter ATP-binding protein [K02052]
- AUO94_08645: ABC transporter [K02052]
- AUO94_04780: MBL fold metallo-hydrolase [K13075; EC 3.1.1.81]
- AUO94_13410: hypothetical protein [K01897; EC 6.2.1.3]
- AUO94_10315: long-chain fatty acid--CoA ligase [K01897; EC 6.2.1.3]
- AUO94_11780: long-chain fatty acid--CoA ligase [K01897; EC 6.2.1.3]
- AUO94_08615: AMP-dependent synthetase [K01897; EC 6.2.1.3]
- AUO94_15580: GTP cyclohydrolase [K01497; EC 3.5.4.25]
- AUO94_15585: bifunctional diaminohydroxyphosphoribosylaminopyrimidine deaminase/5-amino-6-(5-phosphoribosylamino)uracil reductase [K11752; EC 3.5.4.26, 1.1.1.193]
- AUO94_15830: peptide ABC transporter substrate-binding protein [K15580]
- AUO94_05135: peptide ABC transporter substrate-binding protein [K15580]
- AUO94_15825: peptide ABC transporter permease [K15581]
- AUO94_05140: peptide ABC transporter permease [K15581]
- AUO94_15820: peptide ABC transporter permease [K15582]
- AUO94_05145: peptide ABC transporter permease [K15582]
- AUO94_15815: peptide ABC transporter ATP-binding protein [K15583]
- AUO94_05150: peptide ABC transporter ATP-binding protein [K15583]
- AUO94_05155: peptide ABC transporter ATP-binding protein [K10823]
- AUO94_15540: peptide ABC transporter substrate-binding protein [K02035]
- AUO94_12255: peptide ABC transporter substrate-binding protein [K02035]
- AUO94_02835: ABC transporter substrate-binding protein [K02035]
- AUO94_05120: ABC transporter substrate-binding protein [K02035]
- AUO94_00610: ABC transporter substrate-binding protein [K02035]
- AUO94_00660: ABC transporter substrate-binding protein [K02035]
- AUO94_12250: peptide ABC transporter permease [K02033]
- AUO94_02825: peptide ABC transporter permease [K02033]
- AUO94_05110: peptide ABC transporter permease [K02033]
- AUO94_00650: peptide ABC transporter permease [K02033]
- AUO94_12245: peptide ABC transporter permease [K02034]
- AUO94_02830: diguanylate cyclase [K02034]
- AUO94_05115: peptide ABC transporter permease [K02034]
- AUO94_00655: diguanylate cyclase [K02034]
- AUO94_02840: peptide ABC transporter ATP-binding protein [K02031]
- AUO94_12265: peptide ABC transporter ATP-binding protein [K02031]
- AUO94_05100: dipeptide/oligopeptide/nickel ABC transporter ATP-binding protein [K02031]
- AUO94_00645: peptide ABC transporter ATP-binding protein [K02031]
- AUO94_13575: peptide ABC transporter ATP-binding protein [K02031]
- AUO94_02845: peptide ABC transporter substrate-binding protein [K02032]
- AUO94_05105: peptide ABC transporter substrate-binding protein [K02032]
- AUO94_12260: dipeptide/oligopeptide/nickel ABC transporter ATP-binding protein [K02032]
- AUO94_13570: peptide ABC transporter substrate-binding protein [K02032]
- AUO94_14550: OxaA precursor [K03217]
- AUO94_00265: OxaA precursor [K03217]
- AUO94_11760: competence protein [K02250]
- AUO94_04145: hypothetical protein [K02250]
- AUO94_09960: preprotein translocase subunit SecD [K12257]
- AUO94_16535: preprotein translocase subunit SecE [K03073]
- AUO94_11575: preprotein translocase subunit SecG [K03075]
- AUO94_16315: preprotein translocase subunit SecY [K03076]
- AUO94_09970: preprotein translocase subunit YajC [K03210]
- secA (AUO94_04545): preprotein translocase subunit SecA [K03070; EC 7.4.2.8]
- AUO94_04960: preprotein translocase subunit SecA [K03070; EC 7.4.2.8]
- AUO94_06125: signal recognition particle-docking protein FtsY [K03110]
- AUO94_06135: signal recognition particle [K03106; EC 3.6.5.4]
- AUO94_04915: two-component system response regulator [K07692]
- AUO94_03530: two-component system response regulator [K02490]
- AUO94_10015: sporulation protein [K06375; EC 2.7.-.-]
- AUO94_09295: sporulation transcription factor Spo0A [K07699]
- AUO94_04865: transcriptional regulator [K20480]
